Type IV secretion system in Actinoalloteichus hoggarensis DSM 45943

Genome GCF_002234535.1 (Actinomycetota); 2 of 18 orthologous groups present.

- VirB4, Type IV secretion system ATPase VirB4 (COG3451): AHOG_RS20085 (WP_245856344.1, 627 aa), AHOG_RS23290 (WP_245857074.1, 943 aa)
- VirD4, Type IV secretion/DNA transfer system ATPase VirD4/TraG/TraD (COG3505): AHOG_RS20080 (WP_093942720.1, 845 aa)
Not found in this genome: VirB1 (COG6031), VirB2 (COG3838), VirB3 (COG3702), VirB5 (COG6032), VirB6 (COG3704), VirB7 (COG6033), VirB8 (COG3736), VirB9 (COG3504), VirB10 (COG2948), VirB11 (COG0630), VirD2 (COG3843), VirJ (COG3946), TraF (COG4959), TrbD (COG5268), TrbF (COG3701), TrbL (COG3846)
